A KEGG organism pathway
Organism: Acidithiobacillus ferridurans (Prokaryotes > Bacteria > other Pseudomonadota > Acidithiobacillus)
Derived from the reference map by orthology, which does not show that the pathway is active here.

Reactions
L-Aspartate => 4-Phospho-L-aspartate. ATP + L-Aspartate <=> ADP + 4-Phospho-L-aspartate (R00480, EC 2.7.2.4). Catalysed by aspartate kinase: AFERRID_16440.
Sulfate => Adenylyl sulfate. ATP + Sulfate <=> Diphosphate + Adenylyl sulfate (R00529, EC 2.7.7.4). Catalysed by sulfate adenylyltransferase subunit 1: AFERRID_14150; sulfate adenylyltransferase subunit 2: AFERRID_14140; sulfate adenylyltransferase: AFERRID_17670.
Pyruvate + L-Aspartate 4-semialdehyde => (2S,4S)-4-Hydroxy-2,3,4,5-tetrahydrodipicolinate. L-Aspartate 4-semialdehyde + Pyruvate <=> (2S,4S)-4-Hydroxy-2,3,4,5-tetrahydrodipicolinate + H2O (R10147, EC 4.3.3.7). Catalysed by 4-hydroxy-tetrahydrodipicolinate synthase: AFERRID_04300.
(2S,4S)-4-Hydroxy-2,3,4,5-tetrahydrodipicolinate => 2,3,4,5-Tetrahydrodipicolinate. 2,3,4,5-Tetrahydrodipicolinate + NAD+ + H2O <=> (2S,4S)-4-Hydroxy-2,3,4,5-tetrahydrodipicolinate + NADH + H+ (R04198, EC 1.17.1.8). Catalysed by 4-hydroxy-tetrahydrodipicolinate reductase: AFERRID_06240.
(2S,4S)-4-Hydroxy-2,3,4,5-tetrahydrodipicolinate => 2,3,4,5-Tetrahydrodipicolinate. 2,3,4,5-Tetrahydrodipicolinate + NADP+ + H2O <=> (2S,4S)-4-Hydroxy-2,3,4,5-tetrahydrodipicolinate + NADPH + H+ (R04199, EC 1.17.1.8). Catalysed by 4-hydroxy-tetrahydrodipicolinate reductase: AFERRID_06240.

Other genes on the map
AFERRID_02200: Aspartate-semialdehyde dehydrogenase 2 [K00133; EC 1.2.1.11]

This pathway is Monobactam biosynthesis - Acidithiobacillus ferridurans.
KEGG pathway afj00261
Class: Metabolism > Biosynthesis of other secondary metabolites
